Nucleotide excision repair - Latimeria chalumnae (coelacanth)
KEGG pathway lcm03420
Organism: Latimeria chalumnae (coelacanth) (Eukaryotes > Animals > Fishes > Coelacanthiformes)
Derived from the reference map by orthology, which does not show that the pathway is active here.
Class: Genetic Information Processing > Replication and repair

## Genes
  102360377: cyclin-dependent kinase 7-like [K02202; EC 2.7.11.22, 2.7.11.23]
  POLE (102354933): DNA polymerase epsilon subunit 1 [K02324; EC 2.7.7.7]
  POLE2 (102355303): DNA polymerase epsilon subunit 2 [K02325; EC 2.7.7.7]
  POLE3 (102367039): DNA polymerase epsilon 3, accessory subunit [K02326; EC 2.7.7.7]
  POLD1 (102357683): DNA polymerase delta subunit 1 [K02327; EC 2.7.7.7]
  POLD2 (102365244): DNA polymerase delta subunit 2 [K02328]
  POLR2A (102363493): DNA-directed RNA polymerase II subunit RPB1-like [K03006; EC 2.7.7.6]
  102351470: DNA-directed RNA polymerases I, II, and III subunit RPABC5-like [K03007]
  106703480: DNA-directed RNA polymerases I, II, and III subunit RPABC5 [K03007]
  POLR2K (102367228): RNA polymerase II subunit K [K03009]
  POLR2B (102365212): RNA polymerase II subunit B [K03010; EC 2.7.7.6]
  POLR2C (102346008): RNA polymerase II subunit C [K03011]
  POLR2D (102345288): RNA polymerase II subunit D [K03012]
  POLR2E (102365405): RNA polymerase II subunit E [K03013]
  POLR2F (102354614): RNA polymerase II subunit F [K03014]
  POLR2G (102361310): RNA polymerase II subunit G [K03015]
  POLR2H (102364801): RNA polymerase II subunit H [K03016]
  POLR2I (102361828): RNA polymerase II subunit I [K03017]
  GTF2H1 (102349145): general transcription factor IIH subunit 1 [K03141]
  GTF2H2 (102353559): general transcription factor IIH subunit 2 [K03142]
  GTF2H3 (102352361): general transcription factor IIH subunit 3 [K03143]
  GTF2H4 (102354862): general transcription factor IIH subunit 4 [K03144]
  POLD3 (102350917): DNA polymerase delta subunit 3 [K03504]
  POLD4 (102361704): DNA polymerase delta subunit 4 [K03505]
  POLE4 (102366845): DNA polymerase epsilon subunit 4 [K03506; EC 2.7.7.7]
  RBX1 (102352187): ring-box 1 [K03868; EC 2.3.2.32]
  PCNA (102347218): proliferating cell nuclear antigen [K04802]
  CCNH (102353317): cyclin H [K06634]
  RPA1 (102356805): replication protein A 70 kDa DNA-binding subunit-like [K07466]
  ERCC8 (102347505): ERCC excision repair 8, CSA ubiquitin ligase complex subunit [K10570]
  CUL4A (102353120): cullin 4A [K10609]
  CUL4B (102362429): cullin 4B [K10609]
  DDB1 (102353166): damage specific DNA binding protein 1 [K10610]
  RPA2 (102363871): replication factor A2 [K10739]
  RPA3 (102346821): replication factor A3 [K10740]
  LIG1 (102366909): DNA ligase 1 [K10747; EC 6.5.1.1, 6.5.1.6, 6.5.1.7]
  RFC1 (102358111): replication factor C subunit 1 [K10754]
  RFC2 (102352265): replication factor C subunit 2 [K10755]
  RFC4 (102365106): replication factor C subunit 4 [K10755]
  RFC5 (102350782): replication factor C subunit 5 [K10756]
  RFC3 (102351007): replication factor C subunit 3 [K10756]
  XPC (102356402): xeroderma pigmentosum group C-complementing protein [K10838]
  RAD23B (102346173): UV excision repair protein RAD23 [K10839]
  RAD23AA (102348822): UV excision repair protein RAD23 [K10839]
  102353696: UV excision repair protein RAD23 [K10839]
  CETN2 (102355570): centrin 2 [K10840]
  ERCC6 (102360683): DNA excision repair protein ERCC-6 [K10841]
  MNAT1 (102349938): MNAT1, CDK activating kinase assembly factor [K10842]
  ERCC3 (102345322): ERCC excision repair 3, TFIIH core complex helicase subunit [K10843; EC 5.6.2.4]
  ERCC2 (102361667): ERCC excision repair 2, TFIIH core complex helicase subunit [K10844; EC 5.6.2.3]
  GTF2H5 (102360776): general transcription factor IIH subunit 5 [K10845]
  ERCC5 (102347878): DNA excision repair protein ERCC-5 [K10846]
  XPA (102358235): DNA-repair protein complementing XP-A cells [K10847]
  ERCC4 (102346482): DNA excision repair protein ERCC-4 [K10848; EC 3.1.-.-]
  ERCC1 (102352480): DNA excision repair protein ERCC-1 [K10849]
  UVSSA (102355114): UV-stimulated scaffold protein A [K23720]
